A KEGG organism pathway
Organism: Ursus americanus (American black bear) (Eukaryotes > Animals > Mammals > Carnivora)
Genes are placed on KEGG's reference pathway by orthology. The organism may not use every step.

Interactions and regulation (reference wiring, genes placed by orthology):
* Key: -> activation, -| inhibition, => induced expression, =| repressed expression, --- binding, -+- dissociation, ..> indirect effect, -/- lost interaction, ... state change.
* Corticosterone => PNPLA2 (indirect effect)
* PNPLA2 --- ABHD5
* TSHB/CGA -> TSHR
* TSHR -> GNAS/123803297 [GNAS]
* GNAS/123803297 [GNAS] -> ADCY1 group (ADCY1, ADCY2, ADCY3, ADCY4, ADCY5, ADCY6, ADCY7, ADCY8, ADCY9)
* ADCY1 group -> 3',5'-Cyclic AMP
* 3',5'-Cyclic AMP -> PRKACB/PRKACA
* PRKACB/PRKACA -> PLIN1; LIPE (phosphorylation)
* L-Adrenaline -> ADRB1/ADRB2/ADRB3
* ADRB1/ADRB2/ADRB3 -> GNAS/123803297 [GNAS]
* L-Noradrenaline -> ADRB1/ADRB2/ADRB3
* CIDEC --- PLIN1
* FABP4 --- Fatty acid
* NPPA -> NPR1
* NPR1 -> 3',5'-Cyclic GMP
* 3',5'-Cyclic GMP -> PRKG1/PRKG2
* PRKG1/PRKG2 -> PLIN1; LIPE (phosphorylation)
* INS -> INSR
* INSR -> IRS1 group (IRS1, IRS2, IRS4, 123777346 [IRS3])
* INSR -> PLAAT3/123778488 [PLA2G16] (indirect effect)
* INSR =| PNPLA2 (indirect effect)
* PLAAT3/123778488 [PLA2G16] -> Arachidonate
* IRS1 group -> PIK3CD group (PIK3CD, PIK3CA, PIK3CB, PIK3R2, PIK3R3, PIK3R1)
* PIK3CD group -> AKT2/AKT3/AKT1 (indirect effect)
* AKT2/AKT3/AKT1 -> PDE3B
* Adenosine -> ADORA1
* ADORA1 -> GNAI1/GNAI3/GNAI2
* GNAI1/GNAI3/GNAI2 -| ADCY1 group
* Prostaglandin E2 -> PTGER3
* PTGER3 -> GNAI1/GNAI3/GNAI2
* NPY -> NPY1R
* NPY1R -> GNAI1/GNAI3/GNAI2

Genes:
* PTGS1 (123788000): prostaglandin G/H synthase 1 [K00509; EC 1.14.99.1]
* PIK3CD (123779078): phosphatidylinositol 4,5-bisphosphate 3-kinase catalytic subunit delta isoform isoform X1 [K00922; EC 2.7.1.153]
* PIK3CA (123786407): phosphatidylinositol 4,5-bisphosphate 3-kinase catalytic subunit alpha isoform [K00922; EC 2.7.1.153]
* PIK3CB (123788422): phosphatidylinositol 4,5-bisphosphate 3-kinase catalytic subunit beta isoform isoform X1 [K00922; EC 2.7.1.153]
* MGLL (123801975): LOW QUALITY PROTEIN: monoglyceride lipase [K01054; EC 3.1.1.23]
* PIK3R2 (123779926): phosphatidylinositol 3-kinase regulatory subunit beta [K02649]
* PIK3R3 (123793748): phosphatidylinositol 3-kinase regulatory subunit gamma isoform X1 [K02649]
* PIK3R1 (123800228): phosphatidylinositol 3-kinase regulatory subunit alpha isoform X1 [K02649]
* ADRB1 (123795977): beta-1 adrenergic receptor [K04141]
* ADRB2 (123803645): beta-2 adrenergic receptor isoform X1 [K04142]
* ADRB3 (123780412): beta-3 adrenergic receptor [K04143]
* NPY1R (123793177): neuropeptide Y receptor type 1 [K04204]
* TSHR (123798926): thyrotropin receptor [K04249]
* PTGER3 (123795316): prostaglandin E2 receptor EP3 subtype isoform X1 [K04260]
* ADORA1 (123785722): adenosine receptor A1 [K04265]
* PRKACB (123795272): cAMP-dependent protein kinase catalytic subunit beta isoform X1 [K04345; EC 2.7.11.11]
* PRKACA (123801768): cAMP-dependent protein kinase catalytic subunit alpha [K04345; EC 2.7.11.11]
* AKT2 (123784096): RAC-beta serine/threonine-protein kinase isoform X1 [K04456; EC 2.7.11.1]
* AKT3 (123791373): RAC-gamma serine/threonine-protein kinase isoform X1 [K04456; EC 2.7.11.1]
* AKT1 (123793473): RAC-alpha serine/threonine-protein kinase isoform X1 [K04456; EC 2.7.11.1]
* INS (123775502): insulin [K04526]
* INSR (123777569): insulin receptor isoform X1 [K04527; EC 2.7.10.1]
* GNAI1 (123789354): guanine nucleotide-binding protein G(i) subunit alpha-1 [K04630]
* GNAI3 (123795104): guanine nucleotide-binding protein G(i) subunit alpha-3 [K04630]
* GNAI2 (123798684): guanine nucleotide-binding protein G(i) subunit alpha-2 [K04630]
* GNAS (123803290): LOW QUALITY PROTEIN: guanine nucleotide-binding protein G(s) subunit alpha isoforms XLas-like [K04632]
* 123803297: neuroendocrine secretory protein 55 [K04632]
* NPY (123789581): pro-neuropeptide Y [K05232]
* TSHB (123794929): thyrotropin subunit beta [K05251]
* IRS2 (123776714): insulin receptor substrate 2 [K07187]
* LIPE (123780404): hormone-sensitive lipase isoform X1 [K07188; EC 3.1.1.79]
* PRKG1 (123795560): cGMP-dependent protein kinase 1 isoform X1 [K07376; EC 2.7.11.12]
* ADCY1 (123789481): adenylate cyclase type 1 [K08041; EC 4.6.1.1]
* ADCY2 (123791264): adenylate cyclase type 2 isoform X1 [K08042; EC 4.6.1.1]
* ADCY3 (123799951): adenylate cyclase type 3 [K08043; EC 4.6.1.1]
* ADCY4 (123795737): adenylate cyclase type 4 isoform X1 [K08044; EC 4.6.1.1]
* ADCY5 (123802178): adenylate cyclase type 5 [K08045; EC 4.6.1.1]
* ADCY6 (123794794): adenylate cyclase type 6 [K08046; EC 4.6.1.1]
* ADCY7 (123798393): adenylate cyclase type 7 isoform X1 [K08047; EC 4.6.1.1]
* ADCY8 (123801897): adenylate cyclase type 8 [K08048; EC 4.6.1.1]
* ADCY9 (123783548): adenylate cyclase type 9 [K08049; EC 4.6.1.1]
* CGA (123776172): glycoprotein hormones alpha chain [K08522]
* FABP4 (123797931): fatty acid-binding protein 4, adipocyte [K08753]
* PLIN1 (123802474): perilipin-1 [K08768]
* AQP7 (123781114): aquaporin-7 isoform X1 [K08771]
* PTGS2 (123801412): prostaglandin G/H synthase 2 [K11987; EC 1.14.99.1]
* NPR1 (123783587): atrial natriuretic peptide receptor 1 isoform X1 [K12323; EC 4.6.1.2]
* NPPA (123779108): natriuretic peptides A [K12334]
* PDE3B (123791665): cGMP-inhibited 3',5'-cyclic phosphodiesterase B isoform X1 [K13296; EC 3.1.4.17]
* ABHD5 (123792872): 1-acylglycerol-3-phosphate O-acyltransferase ABHD5 [K13699; EC 2.3.1.51]
* IRS1 (123778092): insulin receptor substrate 1 [K16172]
* PNPLA2 (123775516): patatin-like phospholipase domain-containing protein 2 [K16816; EC 3.1.1.3]
* PLAAT3 (123778415): phospholipase A and acyltransferase 3 [K16817; EC 3.1.1.32, 3.1.1.4]
* 123778488: phospholipase A and acyltransferase 2-like isoform X1 [K16817; EC 3.1.1.32, 3.1.1.4]
* 123777346: insulin receptor substrate 3 [K17445]
* IRS4 (123780203): LOW QUALITY PROTEIN: insulin receptor substrate 4 [K17446]
* PRKG2 (123787502): cGMP-dependent protein kinase 2 [K19477; EC 2.7.11.12]
* CIDEC (123799195): cell death activator CIDE-C [K25878]

Name of this pathway: Regulation of lipolysis in adipocytes - Ursus americanus (American black bear)
KEGG pathway uar04923
Class: Organismal Systems > Endocrine system

Lipolysis in adipocytes, the hydrolysis of triacylglycerol (TAG) to release fatty acids (FAs) and glycerol for use by other organs as energy substrates, is a unique function of white adipose tissue. Lipolysis is under tight hormonal control. During fasting, catecholamines, by binding to Gs-coupled-adrenergic receptors (-AR), activate adenylate cyclase (AC) to increase cAMP and activate protein kinase A (PKA). PKA phosphorylates target protein such as hormone-sensitive lipase (HSL) and perilipin 1 (PLIN). PLIN phosphorylation is a key event in the sequential activation of TAG hydrolysis involving adipose triglyceride lipase (ATGL), HSL, and monoglyceride lipase (MGL). During the fed state, insulin, through activation of phosphodiesterase-3B (PDE-3B), inhibits catecholamine-induced lipolysis via the degradation of cAMP.
